A KEGG organism pathway
Organism: Pseudomonadaceae bacterium T75 (Prokaryotes > Bacteria > other Gammaproteobacteria > unclassified Pseudomonadaceae)
Genes are placed on KEGG's reference pathway by orthology. The organism may not use every step.

## Genes
- OS670_02475: Ku protein [K10979]
- ligD (OS670_02655): DNA ligase D [K01971; EC 6.5.1.1]

This pathway is Non-homologous end-joining - Pseudomonadaceae bacterium T75.
KEGG pathway pbau03450
Class: Genetic Information Processing > Replication and repair

Nonhomologous end joining (NHEJ) eliminates DNA double-strand breaks (DSBs) by direct ligation. NHEJ involves binding of the KU heterodimer to double-stranded DNA ends, recruitment of DNA-PKcs (MRX complex in yeast), processing of ends, and recruitment of the DNA ligase IV (LIG4)-XRCC4 complex, which brings about ligation. A recent study shows that bacteria accomplish NHEJ using just two proteins (Ku and DNA ligase), whereas eukaryotes require many factors. NHEJ repairs DSBs at all stages of the cell cycle, bringing about the ligation of two DNA DSBs without the need for sequence homology, and so is error-prone.
